A KEGG organism pathway
Organism: Vibrio coralliilyticus RE98 (Prokaryotes > Bacteria > other Gammaproteobacteria > Vibrio)
Projected from a reference pathway through KEGG orthologs, so not all of it need apply to this organism.

[Reactions]
- UDP-glucose <=> UDP-glucuronate. UDP-glucose + H2O + 2 NAD+ <=> UDP-glucuronate + 2 NADH + 2 H+ (R00286, EC 1.1.1.22). Catalysed by UDPglucose 6-dehydrogenase: IX92_22340.
- D-Glucose 1-phosphate => UDP-glucose. UTP + D-Glucose 1-phosphate <=> Diphosphate + UDP-glucose (R00289, EC 2.7.7.9). Catalysed by UTP--glucose-1-phosphate uridylyltransferase: IX92_13550.
- D-Mannonate <=> 2-Dehydro-3-deoxy-D-gluconate. D-Mannonate <=> 2-Dehydro-3-deoxy-D-gluconate + H2O (R05606, EC 4.2.1.8). Catalysed by mannonate dehydratase: IX92_20700.
- 2,5-Dioxopentanoate => 2-Oxoglutarate. 2,5-Dioxopentanoate + NADP+ + H2O <=> 2-Oxoglutarate + NADPH + H+ (R00264, EC 1.2.1.26). Catalysed by 2,5-dioxopentanoate dehydrogenase: IX92_23570.
- 2,5-Dioxopentanoate => 2-Oxoglutarate. 2,5-Dioxopentanoate + NAD+ + H2O <=> 2-Oxoglutarate + NADH + H+ (R11768, EC 1.2.1.-). Catalysed by alpha-ketoglutaric semialdehyde dehydrogenase: IX92_08720.
- D-Ribulose 5-phosphate <=> D-Xylulose 5-phosphate (R01529, EC 5.1.3.1). Catalysed by ribulose-phosphate 3-epimerase: IX92_14130.

The pathway described above: Pentose and glucuronate interconversions - Vibrio coralliilyticus RE98
KEGG pathway vcy00040
Class: Metabolism > Carbohydrate metabolism
